Organism: Oceanisphaera psychrotolerans. Proteins placed by automatic annotation (unreviewed entries).

Member: cytochrome-c oxidase (EC 7.1.1.9). Genes: BFR47_06890 (A0A1J4Q9A4), BFR47_14425 (A0A1J4QDW9)
  4 Fe(II)-[cytochrome c] + O2 + 8 H(+)(in) = 4 Fe(III)-[cytochrome c] + 2 H2O + 4 H(+)(out) [RHEA:11436]
Other members. Genes: BFR47_06875 (A0A1J4QCJ6)

Pathway: oxidative phosphorylation (energy metabolism) in Oceanisphaera psychrotolerans.
